CDP-diacylglycerol biosynthesis in Klebsormidium nitens

Class: Phospholipid metabolism. Proteins placed by automatic annotation (unreviewed entries).

Sub-pathway: CDP-diacylglycerol from sn-glycerol 3-phosphate
Step 1 of 3: glycerol-3-phosphate 1-O-acyltransferase (EC 2.3.1.15). Genes: KFL_003190110 (A0A1Y1I7H2)
  sn-glycerol 3-phosphate + an acyl-CoA = a 1-acyl-sn-glycero-3-phosphate + CoA [RHEA:15325]
Step 2 of 3: 1-acylglycerol-3-phosphate O-acyltransferase (EC 2.3.1.51). Genes: KFL_000790020 (A0A1Y1HXV6), KFL_001290110 (A0A1Y1I164)
  a 1-acyl-sn-glycero-3-phosphate + an acyl-CoA = a 1,2-diacyl-sn-glycero-3-phosphate + CoA [RHEA:19709]
Step 3 of 3: phosphatidate cytidylyltransferase (EC 2.7.7.41). Genes: KFL_000110170 (A0A1Y1HIJ6), KFL_006510050 (A0A1Y1IMY6)
  a 1,2-diacyl-sn-glycero-3-phosphate + CTP + H(+) = a CDP-1,2-diacyl-sn-glycerol + diphosphate [RHEA:16229]

Not placed at a step:
Other members. Genes: KFL_002010110 (A0A0U9HLV6)
